Organism: Penicillium freii. Proteins placed by automatic annotation (unreviewed entries).

Sub-pathway: CDP-diacylglycerol from sn-glycerol 3-phosphate
Step 3 of 3: phosphatidate cytidylyltransferase (EC 2.7.7.41). Genes: ACN42_g3762 (A0A117NQ26)
  a 1,2-diacyl-sn-glycero-3-phosphate + CTP + H(+) = a CDP-1,2-diacyl-sn-glycerol + diphosphate [RHEA:16229]

Not placed at a step:
Other members. Genes: ACN42_g1790 (A0A101MRB9)

Pathway: CDP-diacylglycerol biosynthesis (phospholipid metabolism) in Penicillium freii.
